Mesotoga_infera (FreilichLab/Supplementary_methanogenesis): Primary bile acid biosynthesis
Organism: Mesotoga infera
4 reactions and 1 gene.
The model file names no subsystems; reactions are grouped by the subsystem or pathway that their identifiers have in BiGG, VMH, KEGG or MetaCyc, so a group may be only a fragment of its pathway.

reaction | equation | compartment | EC | gene rule | PMID
Glycochenodeoxycholate amidohydrolase | Glycochenodeoxycholate + H2O <-> Chenodiol + Glycine | cytosol_0 | 3.5.1.24 | fig_6666666_929605_peg_143 | -
Glycocholate amidohydrolase | Glycocholate + H2O <-> Cholate + Glycine | cytosol_0 | 3.5.1.24 | fig_6666666_929605_peg_143 | -
Taurocholate amidohydrolase | Taurocholate + H2O <-> Taurine + Cholate | cytosol_0 | 3.5.1.24 | fig_6666666_929605_peg_143 | -
chenodeoxycholoyltaurine amidohydrolase | Taurochenodeoxycholate + H2O <-> Taurine + Chenodiol | cytosol_0 | 3.5.1.24, 3.5.1.74 | fig_6666666_929605_peg_143 | -